One subsystem of 1296.67 (emmamglass/ProbioticsAndWomensHealth), a genome-scale metabolic model of Mammaliicoccus sciuri: 3 reactions and 4 genes.
The model file names no subsystems; reactions are grouped by the subsystem or pathway that their identifiers have in BiGG, VMH, KEGG or MetaCyc, so a group may be only a fragment of its pathway.
Gene identifiers with a prefix, such as gog:C1280_29950, appear to be sequence matches in KEGG and can belong to other species.

1. Sulfatide sulfohydrolase, EC 3.1.6.1, 3.1.6.8
   Sulfatide + H2O <=> Sulfate + H+ + Cerebroside  (cytosol)
   Genes: gog:C1280_29950 or vir:X953_15095

2. Acylneuraminyl hydrolase, EC 3.2.1.18
   Cerebroside + 5-acetamido-3,5-dideoxy-D-glycero-beta-D-galacto-non-2-ulopyranosonate <=> GM4 + H2O  (cytosol)
   Genes: smb:smi_0601

3. Sphinganine Nadp 3 Oxidoreductase, EC 1.1.1.102
   Sphinganine + NADP <=> 3-Dehydrosphinganine + NADPH + H+  (cytosol)
   Genes: atm:ANT_15530

Genes: smb:smi_0601, gog:C1280_29950, vir:X953_15095, atm:ANT_15530

Subsystem: Sphingolipid metabolism